Pyrimidine salvage in Haloprofundus halobius SEDH52

Genome GCF_020097835.1 (Euryarchaeota); 9 of 11 orthologous groups present.

- Cdd, Cytidine deaminase (COG0295; EC 3.5.4.5): LAQ74_RS05865 (WP_224336004.1, 138 aa)
  (1) cytidine + H2O + H(+) = uridine + NH4(+). (2) 2'-deoxycytidine + H2O + H(+) = 2'-deoxyuridine + NH4(+)
- SsnA, Cytosine deaminase (COG0402; EC 3.5.4.1): LAQ74_RS03290 (WP_224335068.1, 337 aa), LAQ74_RS06375 (WP_224336226.1, 441 aa), LAQ74_RS14280 (WP_224333203.1, 429 aa)
  cytosine + H2O + H(+) = uracil + NH4(+)
- Upp, Uracil phosphoribosyltransferase (COG0035; EC 2.4.2.9): LAQ74_RS15380 (WP_224333418.1, 225 aa)
  UMP + diphosphate = 5-phospho-alpha-D-ribose 1-diphosphate + uracil
- Udk, Uridine kinase (COG0572; EC 2.7.1.48): LAQ74_RS03610 (WP_224335188.1, 231 aa)
  (1) uridine + ATP = UMP + ADP + H(+). (2) cytidine + ATP = CMP + ADP + H(+)
- NrdB, Ribonucleotide reductase beta subunit (COG0208; EC 1.17.4.1): LAQ74_RS14950 (WP_224333322.1, 330 aa)
  a 2'-deoxyribonucleoside 5'-diphosphate + [thioredoxin]-disulfide + H2O = a ribonucleoside 5'-diphosphate + [thioredoxin]-dithiol
- NrdA, Ribonucleotide reductase alpha subunit (COG0209; EC 1.17.4.1): LAQ74_RS01940 (WP_224334340.1, 1039 aa), LAQ74_RS14955 (WP_224333323.1, 820 aa)
  a 2'-deoxyribonucleoside 5'-diphosphate + [thioredoxin]-disulfide + H2O = a ribonucleoside 5'-diphosphate + [thioredoxin]-dithiol
- Tdk, Thymidine kinase (COG1435; EC 2.7.1.21): LAQ74_RS04385 (WP_224335451.1, 195 aa)
  thymidine + ATP = dTMP + ADP + H(+)
- Udp, Uridine phosphorylase (COG2820; EC 2.4.2.3): LAQ74_RS01575 (WP_224334126.1, 243 aa), LAQ74_RS05870 (WP_224336006.1, 274 aa)
  uridine + phosphate = alpha-D-ribose 1-phosphate + uracil
- URH1, Pyrimidine-specific ribonucleoside hydrolase (COG1957; EC 3.2.2.8): LAQ74_RS02450 (WP_224334612.1, 318 aa)
  a pyrimidine ribonucleoside + H2O = a pyrimidine nucleobase + D-ribose
Not found in this genome: PyrR (COG2065), DeoA (COG0213)
